Organism: Actinotalea bogoriensis 69B4 = DSM 16987. Proteins placed by automatic annotation (unreviewed entries).

Member: glucose-1-phosphate adenylyltransferase (EC 2.7.7.27). Genes: glgC (N869_11615, A0A0A0C127)
  alpha-D-glucose 1-phosphate + ATP + H(+) = ADP-alpha-D-glucose + diphosphate [RHEA:12120]
Member: maltokinase (EC 2.7.1.175). Genes: N869_12900 (A0A0A0C074)
  D-maltose + ATP = alpha-maltose 1-phosphate + ADP + H(+) [RHEA:31915]
Other members. Genes: glgB (N869_12905, A0A0A0C076)

Pathway: glycogen biosynthesis (glycan biosynthesis) in Actinotalea bogoriensis 69B4 = DSM 16987.
